L4mf_union_c (haecon-GEM): Pyrimidine metabolism
Organism: Haemonchus contortus
10 reactions and 12 genes.

1. ATP:dUDP phosphotransferase, EC 2.7.4.6
   ADP + dUTP → ATP + dUDP  (cytosol)
   Genes: V3C99_006384

2. NADPH:oxidized-thioredoxin oxidoreductase, EC 1.8.1.9
   H+ + NADPH + oxidized thioredoxin → NADP+ + thioredoxin  (cytosol)
   Genes: V3C99_009732

3. ATP:UMP phosphotransferase, EC 2.7.4.14, 2.7.4.4
   ADP + UDP ⇌ ATP + UMP  (cytosol)
   Genes: V3C99_013510

4. uridine 5'-monophosphate phosphohydrolase, EC 3.1.3.5
   H2O + UMP → Pi + uridine  (cytosol)
   Genes: V3C99_005535 or V3C99_017395

5. uridine:phosphate alpha-D-ribosyltransferase, EC 2.4.2.3
   Pi + uridine → ribose-1-phosphate + uracil  (cytosol)
   Genes: V3C99_000905

6. UTP:ammonia ligase (ADP-forming), EC 6.3.4.2
   ATP + NH3 + UTP → ADP + CTP + H+ + Pi  (cytosol)
   Genes: V3C99_016132

7. ATP:dCMP phosphotransferase, EC 2.7.4.14
   ADP + dCDP ⇌ ATP + dCMP  (cytosol)
   Genes: V3C99_013510

8. 5,10-Methylenetetrahydrofolate:dUMP C-methyltransferase, EC 2.1.1.45
   5,10-methylene-THF + dUMP → dihydrofolate + dTMP  (cytosol)
   Genes: V3C99_006240

9. 2'-deoxyuridine 5'-triphosphate:oxydized-thioredoxin 2'-oxidoreductase, EC 1.17.4.1
   thioredoxin + UTP → dUTP + H2O + oxidized thioredoxin  (mitochondria)
   Genes: (V3C99_000041 and V3C99_001910 and V3C99_014447) or (V3C99_000041 and V3C99_001910)

10. DTMP Kinase in Mitochondria
   ATP + dTMP → ADP + dTDP  (mitochondria)
   Genes: V3C99_010977